A KEGG organism pathway
Organism: Rossellomorea sedimentorum (Prokaryotes > Bacteria > Bacilli > Rossellomorea)
Derived from the reference map by orthology, which does not show that the pathway is active here.
Only part of this genome's gene assignments is listed here.

[Reactions]
* L-Glutamate => L-Glutamine. ATP + L-Glutamate + Ammonia <=> ADP + Orthophosphate + L-Glutamine (R00253, EC 6.3.1.2). Catalysed by glutamine synthetase: glnA (V1502_07855).
* L-Glutamine => Ammonia + L-Glutamate. L-Glutamine + H2O <=> L-Glutamate + Ammonia (R00256, EC 3.5.1.2, 6.3.5.5). Catalysed by glutaminase: glsA (V1502_06580); carbamoyl-phosphate synthase large subunit: carB (V1502_06970); phosphoribosylformylglycinamidine synthase subunit PurQ / glutaminase: purQ (V1502_01840).
* L-Glutamine => Carbamoyl phosphate. 2 ATP + L-Glutamine + HCO3- + H2O <=> 2 ADP + Orthophosphate + L-Glutamate + Carbamoyl phosphate (R00575, EC 6.3.5.5). Catalysed by carbamoyl-phosphate synthase large subunit: carB.
* L-Glutamine => D-Glucosamine 6-phosphate. L-Glutamine + D-Fructose 6-phosphate <=> L-Glutamate + D-Glucosamine 6-phosphate (R00768, EC 2.6.1.16). Catalysed by glutamine---fructose-6-phosphate transaminase (isomerizing): glmS (V1502_01050).
* L-Glutamine => 5-Phosphoribosylamine. 5-Phosphoribosylamine + Diphosphate + L-Glutamate <=> L-Glutamine + 5-Phospho-alpha-D-ribose 1-diphosphate + H2O (R01072, EC 2.4.2.14). Catalysed by amidophosphoribosyltransferase: purF (V1502_01850).
* Pyruvate => L-Alanine. L-Alanine + NAD+ + H2O <=> Pyruvate + Ammonia + NADH + H+ (R00396, EC 1.4.1.1). Catalysed by alanine dehydrogenase: ald (V1502_16000).
* L-Aspartate <=> Oxaloacetate. L-Aspartate + 2-Oxoglutarate <=> Oxaloacetate + L-Glutamate (R00355, EC 2.6.1.1). Catalysed by aspartate aminotransferase: V1502_13420.
* L-Aspartate => Oxaloacetate. L-Aspartate + H2O + Oxygen <=> Oxaloacetate + Ammonia + Hydrogen peroxide (R00357, EC 1.4.3.16). Catalysed by L-aspartate oxidase: nadB (V1502_15315).
* L-Aspartate => L-Alanine. L-Aspartate <=> L-Alanine + CO2 (R00397, EC 4.1.1.12). Catalysed by aspartate 4-decarboxylase: aspD (V1502_10775).
* L-Asparagine => L-Aspartate. L-Asparagine + H2O <=> L-Aspartate + Ammonia (R00485, EC 3.5.1.1). Catalysed by L-asparaginase: V1502_13705.
* L-Aspartate => Fumarate. L-Aspartate <=> Fumarate + Ammonia (R00490, EC 4.3.1.1). Catalysed by aspartate ammonia-lyase: aspA (V1502_02590).
* L-Aspartate <=> L-Asparagine. ATP + L-Aspartate + L-Glutamine + H2O <=> AMP + Diphosphate + L-Asparagine + L-Glutamate (R00578, EC 6.3.5.4). Catalysed by asparagine synthase (glutamine-hydrolysing): asnB (V1502_05660).
* L-Aspartate => N6-(1,2-Dicarboxyethyl)-AMP. GTP + IMP + L-Aspartate <=> GDP + Orthophosphate + N6-(1,2-Dicarboxyethyl)-AMP (R01135, EC 6.3.4.4). Catalysed by adenylosuccinate synthase: V1502_20345.
* N6-(1,2-Dicarboxyethyl)-AMP => Fumarate. N6-(1,2-Dicarboxyethyl)-AMP <=> Fumarate + AMP (R01083, EC 4.3.2.2). Catalysed by adenylosuccinate lyase: purB (V1502_01825).
* N-(L-Arginino)succinate => Fumarate. N-(L-Arginino)succinate <=> Fumarate + L-Arginine (R01086, EC 4.3.2.1). Catalysed by argininosuccinate lyase: argH (V1502_03190).

This pathway is Alanine, aspartate and glutamate metabolism - Rossellomorea sedimentorum.
KEGG pathway rsj00250
Class: Metabolism > Amino acid metabolism
